Pathway: Valine, leucine and isoleucine degradation - Desulfoluna limicola
KEGG pathway dek00280
Organism: Desulfoluna limicola (Prokaryotes > Bacteria > Thermodesulfobacteriota > Desulfoluna)
Derived from the reference map by orthology, which does not show that the pathway is active here.
Class: Metabolism > Amino acid metabolism

Propanoyl-CoA metabolism, propanoyl-CoA => succinyl-CoA (module M00741, partly present)
(1) Propanoyl-CoA => (S)-Methylmalonyl-CoA. Reaction R01859. No gene is listed for this step.
(2) (S)-Methylmalonyl-CoA <=> (R)-Methylmalonyl-CoA. (R)-Methylmalonyl-CoA <=> (S)-Methylmalonyl-CoA (R02765, EC 5.1.99.1). Catalysed by methylmalonyl-CoA/ethylmalonyl-CoA epimerase: DSLASN_19490.
(3) (R)-Methylmalonyl-CoA <=> Succinyl-CoA (R00833, EC 5.4.99.2). Catalysed by methylmalonyl-CoA mutase: DSLASN_19480.

Further reactions
* L-Leucine <=> 4-Methyl-2-oxopentanoate. L-Leucine + 2-Oxoglutarate <=> 4-Methyl-2-oxopentanoate + L-Glutamate (R01090, EC 2.6.1.42). Catalysed by branched-chain amino acid aminotransferase: ilvE (DSLASN_05050), ilvK (DSLASN_10370), DSLASN_16230.
* 4-Methyl-2-oxopentanoate + Thiamin diphosphate => 3-Methyl-1-hydroxybutyl-ThPP. 4-Methyl-2-oxopentanoate + Thiamin diphosphate <=> 3-Methyl-1-hydroxybutyl-ThPP + CO2 (R07601, EC 1.2.4.4). Catalysed by 2-oxoisovalerate dehydrogenase E1 component: bkdA (DSLASN_21640).
* 3-Methyl-1-hydroxybutyl-ThPP + Enzyme N6-(lipoyl)lysine <=> [Dihydrolipoyllysine-residue (2-methylpropanoyl)transferase] S-(3-methylbutanoyl)dihydrolipoyllysine + Thiamin diphosphate (R07602, EC 1.2.4.4). Catalysed by 2-oxoisovalerate dehydrogenase E1 component: bkdA.
* Enzyme N6-(dihydrolipoyl)lysine => Enzyme N6-(lipoyl)lysine. Enzyme N6-(dihydrolipoyl)lysine + NAD+ <=> Enzyme N6-(lipoyl)lysine + NADH + H+ (R07618, EC 1.8.1.4). Catalysed by dihydrolipoyl dehydrogenase: DSLASN_21580.
* 3-Methylbutanoyl-CoA => 3-Methylcrotonyl-CoA. 3-Methylbutanoyl-CoA + FAD <=> 3-Methylcrotonyl-CoA + FADH2 (R04095, EC 1.3.8.7). Catalysed by acyl-CoA dehydrogenase: DSLASN_03200, DSLASN_18320, acd (DSLASN_35750), DSLASN_45560, DSLASN_48200.
* 3-Methylcrotonyl-CoA => 3-Methylglutaconyl-CoA. ATP + 3-Methylcrotonyl-CoA + HCO3- <=> ADP + Orthophosphate + 3-Methylglutaconyl-CoA (R04138, EC 6.4.1.4). Catalysed by 3-methylcrotonyl-CoA carboxylase beta subunit: mccB (DSLASN_36700).
* 4-Methyl-2-oxopentanoate => 3-Methylbutanoyl-CoA. 4-Methyl-2-oxopentanoate + CoA + 2 Oxidized ferredoxin <=> 3-Methylbutanoyl-CoA + CO2 + 2 Reduced ferredoxin + H+ (R08566, EC 1.2.7.7). Catalysed by 2-oxoisovalerate ferredoxin oxidoreductase alpha subunit: porA_1 (DSLASN_10400); 2-oxoisovalerate/pyruvate ferredoxin oxidoreductase gamma subunit: DSLASN_10380.
* 3-Methyl-2-oxobutanoic acid + Thiamin diphosphate => 2-Methyl-1-hydroxypropyl-ThPP. 3-Methyl-2-oxobutanoic acid + Thiamin diphosphate <=> 2-Methyl-1-hydroxypropyl-ThPP + CO2 (R07599, EC 1.2.4.4). Catalysed by 2-oxoisovalerate dehydrogenase E1 component: bkdA.
* 2-Methyl-1-hydroxypropyl-ThPP + Enzyme N6-(lipoyl)lysine <=> [Dihydrolipoyllysine-residue (2-methylpropanoyl)transferase] S-(2-methylpropanoyl)dihydrolipoyllysine + Thiamin diphosphate (R07600, EC 1.2.4.4). Catalysed by 2-oxoisovalerate dehydrogenase E1 component: bkdA.
* (S)-3-Methyl-2-oxopentanoic acid + Thiamin diphosphate => 2-Methyl-1-hydroxybutyl-ThPP. (S)-3-Methyl-2-oxopentanoic acid + Thiamin diphosphate <=> 2-Methyl-1-hydroxybutyl-ThPP + CO2 (R07603, EC 1.2.4.4). Catalysed by 2-oxoisovalerate dehydrogenase E1 component: bkdA.
* Enzyme N6-(lipoyl)lysine + 2-Methyl-1-hydroxybutyl-ThPP => [Dihydrolipoyllysine-residue (2-methylpropanoyl)transferase] S-(2-methylbutanoyl)dihydrolipoyllysine + Thiamin diphosphate. 2-Methyl-1-hydroxybutyl-ThPP + Enzyme N6-(lipoyl)lysine <=> [Dihydrolipoyllysine-residue (2-methylpropanoyl)transferase] S-(2-methylbutanoyl)dihydrolipoyllysine + Thiamin diphosphate (R07604, EC 1.2.4.4). Catalysed by 2-oxoisovalerate dehydrogenase E1 component: bkdA.
* (S)-2-Methylbutanoyl-CoA => 2-Methylbut-2-enoyl-CoA. (S)-2-Methylbutanoyl-CoA + Acceptor <=> 2-Methylbut-2-enoyl-CoA + Reduced acceptor (R03172, EC 1.3.8.1, 1.3.8.7). Catalysed by butyryl-CoA dehydrogenase: DSLASN_35380, DSLASN_36690; acyl-CoA dehydrogenase: DSLASN_03200, DSLASN_18320, acd, DSLASN_45560, DSLASN_48200.
* 2-Methylbut-2-enoyl-CoA => (2S,3S)-3-Hydroxy-2-methylbutanoyl-CoA. (2S,3S)-3-Hydroxy-2-methylbutanoyl-CoA <=> 2-Methylbut-2-enoyl-CoA + H2O (R04204, EC 4.2.1.17). Catalysed by 3-hydroxyacyl-CoA dehydrogenase / enoyl-CoA hydratase / 3-hydroxybutyryl-CoA epimerase: fadJ_1 (DSLASN_16450), fadJ_2 (DSLASN_17170).
* (2S,3S)-3-Hydroxy-2-methylbutanoyl-CoA <=> 2-Methylacetoacetyl-CoA. (2S,3S)-3-Hydroxy-2-methylbutanoyl-CoA + NAD+ <=> 2-Methylacetoacetyl-CoA + NADH + H+ (R04203, EC 1.1.1.35). Catalysed by 3-hydroxyacyl-CoA dehydrogenase / enoyl-CoA hydratase / 3-hydroxybutyryl-CoA epimerase: fadJ_1, fadJ_2.
* 2-Methylacetoacetyl-CoA => Propanoyl-CoA + Acetyl-CoA. Propanoyl-CoA + Acetyl-CoA <=> CoA + 2-Methylacetoacetyl-CoA (R00927, EC 2.3.1.16). Catalysed by acetyl-CoA acyltransferase: hadHB_1 (DSLASN_16460), hadHB_2 (DSLASN_17180), DSLASN_18610, DSLASN_34500.
* Acetyl-CoA <=> Acetoacetyl-CoA. 2 Acetyl-CoA <=> CoA + Acetoacetyl-CoA (R00238, EC 2.3.1.16, 2.3.1.9). Catalysed by acetyl-CoA C-acetyltransferase: DSLASN_00330, DSLASN_24500; acetyl-CoA acyltransferase: hadHB_1, hadHB_2, DSLASN_18610, DSLASN_34500.
* 2-Methylpropanoyl-CoA => 2-Methylprop-2-enoyl-CoA. 2-Methylpropanoyl-CoA + Acceptor <=> 2-Methylprop-2-enoyl-CoA + Reduced acceptor (R02661, EC 1.3.8.1, 1.3.8.7). Catalysed by butyryl-CoA dehydrogenase: DSLASN_35380, DSLASN_36690; acyl-CoA dehydrogenase: DSLASN_03200, DSLASN_18320, acd, DSLASN_45560, DSLASN_48200.
* 2-Methylprop-2-enoyl-CoA => (S)-3-Hydroxyisobutyryl-CoA. 2-Methylprop-2-enoyl-CoA + H2O <=> (S)-3-Hydroxyisobutyryl-CoA (R04224, EC 4.2.1.17). Catalysed by 3-hydroxyacyl-CoA dehydrogenase / enoyl-CoA hydratase / 3-hydroxybutyryl-CoA epimerase: fadJ_1, fadJ_2.
* 3-Methylcrotonyl-CoA <=> 3-Hydroxyisovaleryl-CoA. 3-Hydroxyisovaleryl-CoA <=> 3-Methylcrotonyl-CoA + H2O (R04137, EC 4.2.1.17). Catalysed by 3-hydroxyacyl-CoA dehydrogenase / enoyl-CoA hydratase / 3-hydroxybutyryl-CoA epimerase: fadJ_1, fadJ_2.
* L-Valine <=> 3-Methyl-2-oxobutanoic acid. L-Valine + 2-Oxoglutarate <=> 3-Methyl-2-oxobutanoic acid + L-Glutamate (R01214, EC 2.6.1.42). Catalysed by branched-chain amino acid aminotransferase: ilvE, ilvK, DSLASN_16230.
* 3-Methyl-2-oxobutanoic acid => 2-Methylpropanoyl-CoA. 3-Methyl-2-oxobutanoic acid + CoA + 2 Oxidized ferredoxin <=> 2-Methylpropanoyl-CoA + CO2 + 2 Reduced ferredoxin + H+ (R07160, EC 1.2.7.7). Catalysed by 2-oxoisovalerate ferredoxin oxidoreductase alpha subunit: porA_1; 2-oxoisovalerate/pyruvate ferredoxin oxidoreductase gamma subunit: DSLASN_10380.
* 2-Methyl-3-oxopropanoate => Propanoyl-CoA. 2-Methyl-3-oxopropanoate + CoA + NAD+ <=> Propanoyl-CoA + CO2 + NADH + H+ (R00922, EC 1.2.1.27). Catalysed by malonate-semialdehyde dehydrogenase (acetylating) / methylmalonate-semialdehyde dehydrogenase: DSLASN_20910.
* (S)-3-Methyl-2-oxopentanoic acid => (S)-2-Methylbutanoyl-CoA. (S)-3-Methyl-2-oxopentanoic acid + CoA + 2 Oxidized ferredoxin <=> (S)-2-Methylbutanoyl-CoA + CO2 + 2 Reduced ferredoxin + H+ (R08567, EC 1.2.7.7). Catalysed by 2-oxoisovalerate ferredoxin oxidoreductase alpha subunit: porA_1; 2-oxoisovalerate/pyruvate ferredoxin oxidoreductase gamma subunit: DSLASN_10380.
* L-Isoleucine <=> (S)-3-Methyl-2-oxopentanoic acid. L-Isoleucine + 2-Oxoglutarate <=> (S)-3-Methyl-2-oxopentanoic acid + L-Glutamate (R02199, EC 2.6.1.42). Catalysed by branched-chain amino acid aminotransferase: ilvE, ilvK, DSLASN_16230.
